S-adenosyl-L-methionine biosynthesis in Westerdykella ornata

Class: Amino-acid biosynthesis. Proteins placed by automatic annotation (unreviewed entries).

Sub-pathway: S-adenosyl-L-methionine from L-methionine
Step 1 of 1: methionine adenosyltransferase (EC 2.5.1.6). Genes: EI97DRAFT_261562 (A0A6A6J628)
  L-methionine + ATP + H2O = S-adenosyl-L-methionine + phosphate + diphosphate [RHEA:21080]

Not placed at a step:
Other members. Genes: EI97DRAFT_458388 (A0A6A6JJ22)
